Organism: Marivibrio halodurans. Proteins placed by automatic annotation (unreviewed entries).

Sub-pathway: S-adenosyl-L-methionine from L-methionine
Step 1 of 1: methionine adenosyltransferase (EC 2.5.1.6). Genes: metK (KAJ83_14455, A0A8J7SK54)
  L-methionine + ATP + H2O = S-adenosyl-L-methionine + phosphate + diphosphate [RHEA:21080]

Pathway: S-adenosyl-L-methionine biosynthesis (amino-acid biosynthesis) in Marivibrio halodurans.
